Adenosylcobalamin biosynthesis in Halosimplex litoreum

Class: Cofactor biosynthesis. Proteins placed by automatic annotation (unreviewed entries).

Sub-pathway: cob(II)yrinate a,c-diamide from sirohydrochlorin (anaerobic route)
Step 10 of 10: cobyrinate a,c-diamide synthase (glutamine-hydrolyzing) (EC 6.3.5.11). Genes: cbiA (I7X12_13630, A0A7T3FW06)
  cob(II)yrinate + 2 L-glutamine + 2 ATP + 2 H2O = cob(II)yrinate a,c diamide + 2 L-glutamate + 2 ADP + 2 phosphate + 2 H(+) [RHEA:26289]

Sub-pathway: adenosylcobalamin from cob(II)yrinate a,c-diamide
Step 7 of 7: adenosylcobinamide-GDP ribazoletransferase (EC 2.7.8.26). Genes: cobS (I7X12_06230, A0A7U3WBP9)
  alpha-ribazole 5'-phosphate + adenosylcob(III)inamide-GDP = adenosylcob(III)alamin 5'-phosphate + GMP + H(+) [RHEA:23560]
  alpha-ribazole + adenosylcob(III)inamide-GDP = adenosylcob(III)alamin + GMP + H(+) [RHEA:16049]

Not placed at a step:
Other members. Genes: cobD (I7X12_06235, A0A7T3G0V6), cobQ (I7X12_06175, A0A7T3G1H1), I7X12_13625 (A0A7T3KUI3)
